Glutathione metabolism - Stenotrophomonas sp. KCTC 12332
KEGG pathway stek00480
Organism: Stenotrophomonas sp. KCTC 12332 (Prokaryotes > Bacteria > other Gammaproteobacteria > Stenotrophomonas)
The steps and any description are KEGG's general ones. This genome's genes are matched to them by orthology.
Class: Metabolism > Metabolism of other amino acids

Glutathione biosynthesis, glutamate => glutathione (module M00118, complete in this genome):
Step 1: L-Glutamate => gamma-L-Glutamyl-L-cysteine. ATP + L-Glutamate + L-Cysteine <=> ADP + Orthophosphate + gamma-L-Glutamyl-L-cysteine (R00894, EC 6.3.2.2). Catalysed by glutamate---cysteine ligase: AXG53_05895.
Step 2: gamma-L-Glutamyl-L-cysteine => Glutathione. ATP + gamma-L-Glutamyl-L-cysteine + Glycine <=> ADP + Orthophosphate + Glutathione (R00497, EC 6.3.2.3). Catalysed by glutathione synthase: AXG53_04480.

Further reactions:
NADPH + Glutathione disulfide => NADP+ + Glutathione. 2 Glutathione + NADP+ <=> Glutathione disulfide + NADPH + H+ (R00115, EC 1.8.1.7). Catalysed by glutathione reductase (NADPH): AXG53_10900.
Glutathione => Glutathione disulfide. Hydrogen peroxide + 2 Glutathione <=> Glutathione disulfide + 2 H2O (R00274, EC 1.11.1.9). Catalysed by glutathione peroxidase: AXG53_01020, AXG53_01430, AXG53_18000.
Glutathione => Cys-Gly + L-Glutamate. Glutathione + H2O <=> Cys-Gly + L-Glutamate (R00494, EC 3.4.19.13). Catalysed by gamma-glutamyltranspeptidase / glutathione hydrolase: AXG53_01865, AXG53_05540.
Cys-Gly => Glycine + L-Cysteine. Cys-Gly + H2O <=> L-Cysteine + Glycine (R00899, EC 3.4.11.1). Catalysed by leucyl aminopeptidase: AXG53_14750, AXG53_16210.
Glutathione + L-Amino acid => (5-L-Glutamyl)-L-amino acid + Cys-Gly. Glutathione + L-Amino acid <=> Cys-Gly + (5-L-Glutamyl)-L-amino acid (R01262, EC 2.3.2.2). Catalysed by gamma-glutamyltranspeptidase / glutathione hydrolase: AXG53_01865, AXG53_05540.
RX + Glutathione => R-S-Glutathione. RX + Glutathione <=> Halide + R-S-Glutathione (R03522, EC 2.5.1.18). Catalysed by glutathione S-transferase: AXG53_00905, AXG53_00975, AXG53_01710, AXG53_05890, AXG53_07615, AXG53_11650, AXG53_13315, AXG53_13885, AXG53_16110, AXG53_18095.
R-S-Glutathione => R-S-Cysteinylglycine + L-Glutamate. R-S-Glutathione + H2O <=> R-S-Cysteinylglycine + L-Glutamate (R03916, EC 2.3.2.2). Catalysed by gamma-glutamyltranspeptidase / glutathione hydrolase: AXG53_01865, AXG53_05540.
R-S-Cysteinylglycine => S-Substituted L-cysteine + Glycine. R-S-Cysteinylglycine + H2O <=> S-Substituted L-cysteine + Glycine (R04951, EC 3.4.11.1). Catalysed by leucyl aminopeptidase: AXG53_14750, AXG53_16210.
Glutathione => Glutathione disulfide. 2 Glutathione + ROOH <=> Glutathione disulfide + H2O + ROH (R12578, EC 1.11.1.27). Catalysed by glutaredoxin/glutathione-dependent peroxiredoxin: AXG53_04100.
NADP+ => NADPH. Isocitrate + NADP+ <=> 2-Oxoglutarate + CO2 + NADPH + H+ (R00267, EC 1.1.1.42). Catalysed by isocitrate dehydrogenase: AXG53_07705.
NADP+ => NADPH. 6-Phospho-D-gluconate + NADP+ <=> D-Ribulose 5-phosphate + CO2 + NADPH + H+ (R01528, EC 1.1.1.44). Catalysed by 6-phosphogluconate dehydrogenase: AXG53_06065.
NADP+ => NADPH. beta-D-Glucose 6-phosphate + NADP+ <=> D-Glucono-1,5-lactone 6-phosphate + NADPH + H+ (R02736, EC 1.1.1.363, 1.1.1.49). Catalysed by glucose-6-phosphate 1-dehydrogenase: AXG53_01965.
Putrescine => Spermidine. S-Adenosylmethioninamine + Putrescine <=> 5'-Methylthioadenosine + Spermidine (R01920, EC 2.5.1.16). Catalysed by spermidine synthase: AXG53_07950.
Cadaverine => Aminopropylcadaverine. S-Adenosylmethioninamine + Cadaverine <=> 5'-Methylthioadenosine + Aminopropylcadaverine (R08359, EC 2.5.1.16). Catalysed by spermidine synthase: AXG53_07950.

Compounds on the reference map, across all species:
NADPH; NADP+; Acetyl-CoA; L-Glutamate; Glycine; Glutathione; Ascorbate; L-Ornithine; L-Cysteine; Glutathione disulfide; Putrescine; L-Amino acid; Spermidine; gamma-L-Glutamyl-L-cysteine; Spermine; RX; Cys-Gly; Cadaverine; 5-Oxoproline; Trypanothione; R-S-Glutathione; Trypanothione disulfide; Bis-gamma-glutamylcystine; (5-L-Glutamyl)-L-amino acid; Dehydroascorbate; S-Substituted L-cysteine; S-Substituted N-acetyl-L-cysteine; R-S-Cysteinylglycine; Glutathionylspermidine; Glutathionylspermine; Bis(glutathionyl)spermine; Bis(glutathionyl)spermine disulfide; Aminopropylcadaverine; Glutathionylaminopropylcadaverine; Homotrypanothione; Homotrypanothione disulfide; Tryparedoxin; Tryparedoxin disulfide

Modules complete in this genome:
Glutathione biosynthesis, glutamate => glutathione (M00118)

Related pathways:
Arginine biosynthesis; Alanine, aspartate and glutamate metabolism; Cysteine and methionine metabolism; Taurine and hypotaurine metabolism; Cyanoamino acid metabolism
